A KEGG organism pathway
Organism: Neisseria weixii (Prokaryotes > Bacteria > Betaproteobacteria > Neisseria)
Projected from a reference pathway through KEGG orthologs, so not all of it need apply to this organism.

## Reactions
Succinate + Quinone => Fumarate + Hydroquinone. Quinone + Succinate <=> Hydroquinone + Fumarate (R02164, EC 1.3.5.1). Catalysed by succinate dehydrogenase iron-sulfur subunit: sdhB (CGZ65_08920); succinate dehydrogenase cytochrome b subunit: sdhC (CGZ65_08935); succinate dehydrogenase membrane anchor subunit: sdhD (CGZ65_08930).
Ubiquinone + NADH + H+ => Ubiquinol + NAD+. Ubiquinone + NADH + H+ + 4 H+ <=> Ubiquinol + NAD+ + 4 H+ (R11945, EC 7.1.1.2). Catalysed by NADH-quinone oxidoreductase subunit F: CGZ65_03775.

## Other genes on the map
petA (CGZ65_12200): ubiquinol-cytochrome c reductase iron-sulfur subunit [K00411; EC 7.1.1.8]
CGZ65_12190: cytochrome c1 [K00413]
ccoN (CGZ65_02125): cytochrome-c oxidase, cbb3-type subunit I [K00404; EC 7.1.1.9]
ccoO (CGZ65_02130): cytochrome-c oxidase, cbb3-type subunit II [K00405]
CGZ65_02135: CcoQ/FixQ family Cbb3-type cytochrome c oxidase assembly chaperone [K00407]
ccoP (CGZ65_02140): cytochrome-c oxidase, cbb3-type subunit III [K00406]
CGZ65_06880: cytochrome d terminal oxidase subunit 1 [K00425; EC 7.1.1.7]
cydB (CGZ65_06885): cytochrome d ubiquinol oxidase subunit II [K00426; EC 7.1.1.7]
CGZ65_06890: cytochrome bd-I oxidase subunit CydX [K00424; EC 7.1.1.7]
CGZ65_00305: F0F1 ATP synthase subunit alpha [K02111; EC 7.1.2.2, 7.2.2.1]
atpD (CGZ65_00315): F0F1 ATP synthase subunit beta [K02112; EC 7.1.2.2, 7.2.2.1]
CGZ65_00310: F0F1 ATP synthase subunit gamma [K02115]
CGZ65_00300: F0F1 ATP synthase subunit delta [K02113]
CGZ65_00320: F0F1 ATP synthase subunit epsilon [K02114]
CGZ65_00285: F0F1 ATP synthase subunit A [K02108]
CGZ65_00295: F0F1 ATP synthase subunit B [K02109]
CGZ65_00290: F0F1 ATP synthase subunit C [K02110]
CGZ65_03815: inorganic pyrophosphatase [K01507; EC 3.6.1.1]
ppk1 (CGZ65_00330): polyphosphate kinase 1 [K00937; EC 2.7.4.1]
ppk2 (CGZ65_00345): polyphosphate kinase 2 [K22468; EC 2.7.4.34]

This pathway is Oxidative phosphorylation - Neisseria weixii.
KEGG pathway nwx00190
Class: Metabolism > Energy metabolism

## Modules complete in this genome
Cytochrome c oxidase, cbb3-type (M00156)
Cytochrome bd ubiquinol oxidase (M00153)
F-type ATPase, prokaryotes and chloroplasts (M00157)
